Amino acid metabolism > biosynthesis > shikimate family > tryptophan > tryptophan synthase heterodimer
Physcomitrium patens, MapMan bin assignment (PLAZA 5.0)

Identifier: 4.1.5.3.5
Parent bin: Amino acid metabolism > biosynthesis > shikimate family > tryptophan
Child terms with annotated genes: Amino acid metabolism > biosynthesis > shikimate family > tryptophan > tryptophan synthase heterodimer > subunit alpha (1); Amino acid metabolism > biosynthesis > shikimate family > tryptophan > tryptophan synthase heterodimer > subunit beta (3)

Amino acid metabolism > biosynthesis > shikimate family > tryptophan > tryptophan synthase heterodimer > subunit alpha (1):
LOC112281833

Amino acid metabolism > biosynthesis > shikimate family > tryptophan > tryptophan synthase heterodimer > subunit beta (3):
LOC112275158 LOC112273855 LOC112295038
